Organism: Zea mays
Source: CornCyc table of 20230103 (computationally predicted pathway/genome database)

Reaction steps:
1. L-aspartate + dioxygen => H+ + 2-iminosuccinate + hydrogen peroxide (EC 1.4.3.16)
   enzyme: L-aspartate oxidase, encoded by Zm00001eb063820, Zm00001eb231540
2. 2-iminosuccinate + glycerone phosphate => quinolinate + 2 H2O + phosphate (EC 2.5.1.72)
   enzyme: quinolinate synthase, encoded by Zm00001eb130060
3. 5-phospho-α-D-ribose 1-diphosphate + quinolinate + 2 H+ => β-nicotinate D-ribonucleotide + diphosphate + CO2 (EC 2.4.2.19)
   enzyme: quinolinate phosphoribosyltransferase (decarboxylating), encoded by Zm00001eb104420, Zm00001eb320780
4. β-nicotinate D-ribonucleotide + ATP + H+ => nicotinate adenine dinucleotide + diphosphate (EC 2.7.7.18)
   enzyme: nicotinate-mononucleotide adenylyltransferase, encoded by Zm00001eb191530
5. ammonium + ATP + nicotinate adenine dinucleotide => H+ + AMP + diphosphate + NAD+ (EC 6.3.1.5)
   no enzyme is linked to this step in the database
6. ATP + nicotinate adenine dinucleotide + L-glutamine + H2O => H+ + L-glutamate + AMP + diphosphate + NAD+ (EC 6.3.5.1)
   enzyme: NAD+ synthetase, glutamine dependent, encoded by Zm00001eb094700
   follows step 4

Genes (7): Zm00001eb063820, Zm00001eb231540, Zm00001eb130060, Zm00001eb104420, Zm00001eb320780, Zm00001eb191530, Os07g0167100

The pathway described above is: NAD de novo biosynthesis I (from aspartate)

Identifier: PYRIDNUCSYN-PWY
Synonyms: nicotinamide adenine dinucleotide biosynthesis
Pathway class: NAD Biosynthesis
Evidence in the reference record: experimental

Summary (from the reference record of this pathway):
General background Nicotinamide adenine dinucleotide (NAD) and its phosphorylated derivative, nicotinamide adenine dinucleotide phosphate (NADP) are two of the most important coenzymes in redox reactions in the cell. Generally, NAD is involved in catabolic reactions, while NADP is involved in anabolic reactions. Because of the positive charge on the nitrogen atom in the nicotinamide ring, the oxidized forms of these compounds are often depicted as NAD+ and NADP+, respectively. Most oxidation reactions in cells are accomplished by the removal of hydrogen atoms. In reactions where NAD or NADP participate, two hydrogen atoms are typically removed from the substrate. During the reduction of NAD+ (or NADP+) the molecule acquires two electrons and one proton, while the second proton is released into the medium. Thus a typical reaction involving NAD is in the form: NAD+ + 2H -> NADH + H+ Additional roles for NAD in the cell have been suggested, including involvement in transcriptional regulation, longevity, and age-associated diseases. In yeast, it has been shown that NAD affects longevity and transcriptional silencing through the regulation of the Sir2p family of NAD-dependent deacetylases [PMID 12648681, 14724176]. NAD is synthesized via two major pathway families in both prokaryotic and eukaryotic systems; the de novo pathway, and the salvage pathway. About this pathway As a general rule, most prokaryotes utilize the aspartate de novo pathway, in which the nicotinate moiety of NAD is synthesized from aspartate [PMID 11153263], while in eukaryotes, the de novo pathway starts with tryptophan [PMID 12062417] (NAD de novo biosynthesis II (from tryptophan)). The first attempt to elucidate a procaryotic pathway to NAD was reported by Ortega and Brown in 1960 [PMID 13731310]. They implicated (incorrectly) glycerol and a dicarboxylic acid as precursors in the synthesis of the pyridine ring of NAD in E. coli. Subsequent work by Chandler et al. [PMID 4321550] established that L-aspartate is the dicarboxylic acid precursor. Suzuki et al., in 1973, established that the three carbon precursor is dihydroxyacetone phosphate (DHAP) and not glycerol [PMID 4351074]. In addition, Andreoli et al demonstrated that quinolinate was a key intermediate in this pathway [PMID 14013029]. Eventually it became clear that quinolinate is indeed a precursor, not only in this pathway, but in all known NAD biosynthetic pathways. In plants: In plants current evidence strongly supports the NAD biosynthetic route from L-aspartate. However, the finding of gene homologs encoding enzymes of the early steps in the kynurenine pathway (NAD de novo biosynthesis II (from tryptophan) in the genome sequence of rice (Oryza sativa) does not rule out this pathway in monocotyledones and remains to be further investigated [PMID 16698895] [PMID 14977569]. The genome of the dicotyledonous plant Arabidopsis thaliana contains homologs to all genes that encode enzymatic steps in the corresponding bacterial pathway (this pathway). Many of those homologous sequences are found in cDNA databases [PMID 14593172] which indicates their transcription and functional role as protein encoding genes. The first reaction is the conversion of L-aspartate to iminoaspartate catalyzed by the L-aspartate oxidase (AO). This enzyme has been partially purified from cotton [PMID 6338879]. The cDNA has also been isolated from Arabidopsis thaliana and its molecular function confirmed through functional complementation of L-aspartate oxidase deficient E. coli mutants (nadB-) [PMID 16698895]. It should be pointed out that the catalyzed reaction differs from the enzyme of the same name, assigned to EC 1.4.3.16, which deaminates L-aspartate forming oxaloacetate and NH3. Comparable to the L-aspartate oxidase of Arabidopsis thaliana the quinolinate synthase (QS) of this plant has been identified using a genomic approach. It could be demonstrated that the recombinant protein complemented quinolinate synthase deficient E. coli mutants (nadA-) as well as the embryo-lethal phenotype of the homozygous allele in Arabidopsis [PMID 16698895]. The third reaction in the early steps of NAD biosynthesis from L-aspartate is catalyzed by quinolinate phosphoribosyltransferase (QPRtase) which has been isolated and characterized from different plants [PMID 4422841] [PMID 11198422] [PMID 16698895]. The enzyme catalyzes the formation of nicotinate mononucleotide (NaMN) the first intermediate that is also a component of the NAD recycling cycle [PMID 16714307]. The activity of the last two enzymes of the pathway, nicotinic-acid mononucleotide adenylyltransferase (NaMN-AT) and NAD synthase (NAD-S) has been determined in tobacco. For Arabidopsis thaliana those enzymes have been shown to exist as homologs in the genome, each of them encoded by a single gene [PMID 16698895] [PMID 14977569] but their biochemical function remains to be confirmed.
